GMP biosynthesis in Bifidobacterium biavatii DSM 23969

Class: Purine metabolism. Proteins placed by automatic annotation (unreviewed entries).

Sub-pathway: GMP from XMP (L-Gln route)
Step 1 of 1: GMP synthase (glutamine-hydrolyzing) (EC 6.3.5.2). Genes: guaA (BBIA_1728, A0A086ZVF5)
  XMP + L-glutamine + ATP + H2O = GMP + L-glutamate + AMP + diphosphate + 2 H(+) [RHEA:11680]
